IMP biosynthesis via de novo pathway in Geodermatophilus nigrescens

Class: Purine metabolism. Proteins placed by automatic annotation (unreviewed entries).

Sub-pathway: IMP from 5-formamido-1-(5-phospho-D-ribosyl)imidazole-4-carboxamide
Step 1 of 1: IMP cyclohydrolase (EC 3.5.4.10); phosphoribosylaminoimidazolecarboxamide formyltransferase (EC 2.1.2.3). Genes: purH (SAMN05444351_3392, A0A1M5N3D9)
  IMP + H2O = 5-formamido-1-(5-phospho-D-ribosyl)imidazole-4-carboxamide [RHEA:18445]
  (6R)-10-formyltetrahydrofolate + 5-amino-1-(5-phospho-beta-D-ribosyl)imidazole-4-carboxamide = 5-formamido-1-(5-phospho-D-ribosyl)imidazole-4-carboxamide + (6S)-5,6,7,8-tetrahydrofolate [RHEA:22192]

Sub-pathway: N(1)-(5-phospho-D-ribosyl)glycinamide from 5-phospho-alpha-D-ribose 1-diphosphate
Step 1 of 2: amidophosphoribosyltransferase (EC 2.4.2.14). Genes: purF (SAMN05444351_3052, A0A1M5M6F1)
  5-phospho-beta-D-ribosylamine + L-glutamate + diphosphate = 5-phospho-alpha-D-ribose 1-diphosphate + L-glutamine + H2O [RHEA:14905]
Step 2 of 2: phosphoribosylamine--glycine ligase (EC 6.3.4.13). Genes: purD (SAMN05444351_3036, A0A1M5M4V3)
  5-phospho-beta-D-ribosylamine + glycine + ATP = N(1)-(5-phospho-beta-D-ribosyl)glycinamide + ADP + phosphate + H(+) [RHEA:17453]

Sub-pathway: N(2)-formyl-N(1)-(5-phospho-D-ribosyl)glycinamide from N(1)-(5-phospho-D-ribosyl)glycinamide (10-formyl THF route)
Step 1 of 1: phosphoribosylglycinamide formyltransferase 1 (EC 2.1.2.2). Genes: purN (SAMN05444351_3391, A0A1M5N4I7)
  N(1)-(5-phospho-beta-D-ribosyl)glycinamide + (6R)-10-formyltetrahydrofolate = N(2)-formyl-N(1)-(5-phospho-beta-D-ribosyl)glycinamide + (6S)-5,6,7,8-tetrahydrofolate + H(+) [RHEA:15053]

Sub-pathway: 5-amino-1-(5-phospho-D-ribosyl)imidazole from N(2)-formyl-N(1)-(5-phospho-D-ribosyl)glycinamide
Step 1 of 2: phosphoribosylformylglycinamidine synthase (EC 6.3.5.3). Genes: purS (SAMN05444351_3042, A0A1M5M5I6), purL (SAMN05444351_3044, A0A1M5M5Q9)
  N(2)-formyl-N(1)-(5-phospho-beta-D-ribosyl)glycinamide + L-glutamine + ATP + H2O = 2-formamido-N(1)-(5-O-phospho-beta-D-ribosyl)acetamidine + L-glutamate + ADP + phosphate + H(+) [RHEA:17129]
Step 1 of 2: phosphoribosylformylglycinamidine synthase (EC 6.3.5.3); glutaminase (EC 3.5.1.2). Genes: purQ (SAMN05444351_3043, A0A1M5M5R2)
  N(2)-formyl-N(1)-(5-phospho-beta-D-ribosyl)glycinamide + L-glutamine + ATP + H2O = 2-formamido-N(1)-(5-O-phospho-beta-D-ribosyl)acetamidine + L-glutamate + ADP + phosphate + H(+) [RHEA:17129]
  L-glutamine + H2O = L-glutamate + NH4(+) [RHEA:15889]
Step 2 of 2: phosphoribosylformylglycinamidine cyclo-ligase (EC 6.3.3.1). Genes: purM (SAMN05444351_3053, A0A1M5M6Q0)
  2-formamido-N(1)-(5-O-phospho-beta-D-ribosyl)acetamidine + ATP = 5-amino-1-(5-phospho-beta-D-ribosyl)imidazole + ADP + phosphate + H(+) [RHEA:23032]

Sub-pathway: 5-amino-1-(5-phospho-D-ribosyl)imidazole-4-carboxylate from 5-amino-1-(5-phospho-D-ribosyl)imidazole (N5-CAIR route)
Step 1 of 2: 5-(carboxyamino)imidazole ribonucleotide synthase (EC 6.3.4.18). Genes: purK (SAMN05444351_3454, A0A1M5N915)
  5-amino-1-(5-phospho-beta-D-ribosyl)imidazole + hydrogencarbonate + ATP = 5-carboxyamino-1-(5-phospho-D-ribosyl)imidazole + ADP + phosphate + 2 H(+) [RHEA:19317]
Step 2 of 2: 5-(carboxyamino)imidazole ribonucleotide mutase (EC 5.4.99.18). Genes: purE (SAMN05444351_3455, A0A1M5N925)
  5-carboxyamino-1-(5-phospho-D-ribosyl)imidazole + H(+) = 5-amino-1-(5-phospho-D-ribosyl)imidazole-4-carboxylate [RHEA:13193]

Sub-pathway: 5-amino-1-(5-phospho-D-ribosyl)imidazole-4-carboxamide from 5-amino-1-(5-phospho-D-ribosyl)imidazole-4-carboxylate
Step 1 of 2: phosphoribosylaminoimidazolesuccinocarboxamide synthase (EC 6.3.2.6). Genes: purC (SAMN05444351_3040, A0A1M5M5D8)
  5-amino-1-(5-phospho-D-ribosyl)imidazole-4-carboxylate + L-aspartate + ATP = (2S)-2-[5-amino-1-(5-phospho-beta-D-ribosyl)imidazole-4-carboxamido]succinate + ADP + phosphate + 2 H(+) [RHEA:22628]
Step 2 of 2: adenylosuccinate lyase (EC 4.3.2.2). Genes: SAMN05444351_3039 (A0A1M5M596)
  N(6)-(1,2-dicarboxyethyl)-AMP = fumarate + AMP [RHEA:16853]
  (2S)-2-[5-amino-1-(5-phospho-beta-D-ribosyl)imidazole-4-carboxamido]succinate = 5-amino-1-(5-phospho-beta-D-ribosyl)imidazole-4-carboxamide + fumarate [RHEA:23920]

Sub-pathway: formate from 10-formyl-5,6,7,8-tetrahydrofolate
Step 1 of 1: formyltetrahydrofolate deformylase (EC 3.5.1.10). Genes: purU (SAMN05444351_1647, A0A1M5HLP3), purU (SAMN05444351_2270, A0A1M5IYS4)
  (6R)-10-formyltetrahydrofolate + H2O = (6S)-5,6,7,8-tetrahydrofolate + formate + H(+) [RHEA:19833]
